Organism: Carica papaya
Source: MapMan bin assignment (PLAZA 5.0)

Phosphoenolpyruvate carboxykinase (2):
Cpa.g.sc129.27 Cpa.g.sc160.2

Pyruvate orthophosphate dikinase activity (3):
Cpa.g.sc16.74, Cpa.g.sc198.4, Cpa.g.sc198.3

Cytosolic fructose-1,6-bisphosphatase (1):
Cpa.g.sc21.192

MapMan bin: Carbohydrate metabolism > gluconeogenesis
Identifier: 3.10
Parent bin: Carbohydrate metabolism
Child terms with annotated genes: Carbohydrate metabolism > gluconeogenesis > phosphoenolpyruvate carboxykinase (2); Carbohydrate metabolism > gluconeogenesis > pyruvate orthophosphate dikinase activity (3); Carbohydrate metabolism > gluconeogenesis > cytosolic fructose-1,6-bisphosphatase (1)
